Organism: Arabidopsis thaliana
Source: MapMan bin assignment (MapMan store resource 532)

Component (2):
PAA1, PAA2

Component (2):
AT1G79210, PAB1

Component (1):
- PAC1 (20S proteasome alpha subunit C1)

Component (2):
PAD1 PAD2

Component (2):
PAE1 PAE2

Component (2):
- PAF1 (proteasome alpha subunit F1)
- PAF2 (20S proteasome alpha subunit F2)

Component (1):
- PAG1 (20S proteasome alpha subunit G1)

MapMan bin: Protein homeostasis > ubiquitin-proteasome system > 26S proteasome > 20S core particle > alpha-type components
Identifier: 19.2.5.1.1
Parent bin: Protein homeostasis > ubiquitin-proteasome system > 26S proteasome > 20S core particle
Child terms with annotated genes: Protein homeostasis > ubiquitin-proteasome system > 26S proteasome > 20S core particle > alpha-type components > component alpha type-1 (2); Protein homeostasis > ubiquitin-proteasome system > 26S proteasome > 20S core particle > alpha-type components > component alpha type-2 (2); Protein homeostasis > ubiquitin-proteasome system > 26S proteasome > 20S core particle > alpha-type components > component alpha type-3 (1); Protein homeostasis > ubiquitin-proteasome system > 26S proteasome > 20S core particle > alpha-type components > component alpha type-4 (2); Protein homeostasis > ubiquitin-proteasome system > 26S proteasome > 20S core particle > alpha-type components > component alpha type-5 (2); Protein homeostasis > ubiquitin-proteasome system > 26S proteasome > 20S core particle > alpha-type components > component alpha type-6 (2); Protein homeostasis > ubiquitin-proteasome system > 26S proteasome > 20S core particle > alpha-type components > component alpha type-7 (1)
